Glycine cleavage in Hankyongella ginsenosidimutans W1-2-3

Genome GCF_005144965.1 (Alphaproteobacteria); 2 of 5 orthologous groups present.

- GcvH, Glycine cleavage system protein H (lipoate-binding) (COG0509): E6W36_RS12645 (WP_222872820.1, 124 aa)
- Lpd, Dihydrolipoyl dehydrogenase (COG1249; EC 1.8.1.4): E6W36_RS20240 (WP_281277434.1, 93 aa)
  N(6)-[(R)-dihydrolipoyl]-L-lysyl-[protein] + NAD(+) = N(6)-[(R)-lipoyl]-L-lysyl-[protein] + NADH + H(+)
Not found in this genome: GcvP1 (COG0403), GcvP2 (COG1003), GcvT (COG0404)
